NAD(+) biosynthesis in Hemisphaericaspora subhashii

Class: Cofactor biosynthesis. Proteins placed by automatic annotation (unreviewed entries).

Sub-pathway: NAD(+) from deamido-NAD(+) (L-Gln route)
Step 1 of 1: NAD(+) synthase (glutamine-hydrolyzing) (EC 6.3.5.1). Genes: J8A68_003768 (A0A8J5QIR2)
  deamido-NAD(+) + L-glutamine + ATP + H2O = L-glutamate + AMP + diphosphate + NAD(+) + H(+) [RHEA:24384]

Sub-pathway: nicotinate D-ribonucleotide from nicotinate
Step 1 of 1: nicotinate phosphoribosyltransferase (EC 6.3.4.21). Genes: J8A68_003100 (A0A8J5QPD7)
  5-phospho-alpha-D-ribose 1-diphosphate + nicotinate + ATP + H2O = nicotinate beta-D-ribonucleotide + ADP + phosphate + diphosphate [RHEA:36163]

Sub-pathway: quinolinate from L-kynurenine
Step 1 of 3: kynurenine 3-monooxygenase (EC 1.14.13.9). Genes: BNA4 (J8A68_002778, A0A8J5UPB3)
  L-kynurenine + NADPH + O2 + H(+) = 3-hydroxy-L-kynurenine + NADP(+) + H2O [RHEA:20545]
Step 2 of 3: kynureninase (EC 3.7.1.3). Genes: BNA5 (J8A68_002865, A0A8J5UN72)
  L-kynurenine + H2O = anthranilate + L-alanine + H(+) [RHEA:16813]
  3-hydroxy-L-kynurenine + H2O = 3-hydroxyanthranilate + L-alanine + H(+) [RHEA:25143]
Step 3 of 3: 3-hydroxyanthranilate 3,4-dioxygenase (EC 1.13.11.6). Genes: BNA1 (J8A68_003859, A0A8J5QL90)
  3-hydroxyanthranilate + O2 = (2Z,4Z)-2-amino-3-carboxymuconate 6-semialdehyde [RHEA:17953]
